plant sterol biosynthesis II

Organism: Zea mays HP301
Source: MaizeGDB_E2P2_HP301 E2P2 pathway table (computationally predicted pathway/genome database)

Steps:
[epoxysqualene biosynthesis]
1. 2 (2E,6E)-farnesyl diphosphate + NAD(P)H + H+ <=> squalene + 2 diphosphate + NAD(P)+ (EC 2.5.1.21; RXN-13162)
   enzyme: squalene synthase, encoded by Zm00027ab062000, Zm00027ab216340, Zm00027ab229930
2. squalene + dioxygen + a reduced [NADPH-hemoprotein reductase] => (3S)-2,3-epoxy-2,3-dihydrosqualene + H2O + an oxidized [NADPH-hemoprotein reductase] (EC 1.14.14.17; SQUALENE-MONOOXYGENASE-RXN)
   enzyme: squalene monooxygenase, encoded by Zm00027ab009870, Zm00027ab404580
3. (3S)-2,3-epoxy-2,3-dihydrosqualene => cycloartenol (EC 5.4.99.8; CYCLOARTENOL-SYNTHASE-RXN)
   enzyme: cycloartenol synthase, encoded by Zm00027ab087790, Zm00027ab212070, Zm00027ab235900, Zm00027ab341360, Zm00027ab341380, Zm00027ab420340
4. cycloartenol + 2 ferrocytochrome b5 + dioxygen + 2 H+ => 4α-hydroxymethyl,4β,14α-dimethyl-9β,19-cyclo-5α-cholest-24-en-3β-ol + 2 ferricytochrome b5 + H2O (EC 1.14.13; RXN-11946)
   no enzyme is linked to this step in the database
5. 4α-hydroxymethyl,4β,14α-dimethyl-9β,19-cyclo-5α-cholest-24-en-3β-ol + 2 ferrocytochrome b5 + dioxygen + 2 H+ => 4α-formyl,4β,14α-dimethyl-9β,19-cyclo-5α-cholest-24-en-3β-ol + 2 ferricytochrome b5 + 2 H2O (EC 1.14.13; RXN-11947)
   no enzyme is linked to this step in the database
6. 4α-formyl,4β,14α-dimethyl-9β,19-cyclo-5α-cholest-24-en-3β-ol + 2 ferrocytochrome b5 + dioxygen + H+ => 4α-carboxy,4β,14α-dimethyl-9β,19-cyclo-5α-cholest-24-en-3β-ol + 2 ferricytochrome b5 + H2O (EC 1.14.13; RXN-11948)
   no enzyme is linked to this step in the database
7. 4α-carboxy,4β,14α-dimethyl-9β,19-cyclo-5α-cholest-24-en-3β-ol + NAD+ => 4α,14α-dimethyl-9β,19-cyclo-5α-cholest-24-en-3-one + NADH + CO2 (EC 1.1.1; RXN-11949)
   no enzyme is linked to this step in the database
8. 2 H+ + 2 NADPH + 4α,14α-dimethyl-9β,19-cyclo-5α-cholest-24-en-3-one => 2 NADP+ + 2 4α,14α-dimethyl-9β,19-cyclo-5α-cholest-24-en-3β-ol (EC 1.1.1; RXN-11950)
   no enzyme is linked to this step in the database
9. 4α,14α-dimethyl-9β,19-cyclo-5α-cholest-24-en-3β-ol => 4α,14α-dimethyl-5α-cholesta-8,24-dien-3β-ol (EC 5.5.1; RXN-11876)
   no enzyme is linked to this step in the database
10. 4α,14α-dimethyl-5α-cholesta-8,24-dien-3β-ol + 3 dioxygen + 3 reduced [NADPH-hemoprotein reductase] => 4α-methyl-5α-cholesta-8,14,24-trien-3β-ol + formate + 4 H2O + 3 oxidized [NADPH-hemoprotein reductase] + H+ (EC 1.14.14.154; RXN-11881)
   no enzyme is linked to this step in the database
11. 4α-methyl-5α-cholesta-8,14,24-trien-3β-ol + NADPH + H+ => 4α-methyl-zymosterol + NADP+ (EC 1.3.1; RXN-11878)
   no enzyme is linked to this step in the database
12. 4α-methyl-zymosterol <=> 4α-methyl-5α-cholesta-7,24-dien-3β-ol (EC 5.3.3.5; RXN-11884)
   no enzyme is linked to this step in the database
13. 4α-methyl-5α-cholesta-7,24-dien-3β-ol + dioxygen + 2 ferrocytochrome b5 + 2 H+ => 4α-hydroxymethyl-5α-cholesta-7,24-dien-3β-ol + 2 ferricytochrome b5 + H2O (EC 1.14.13; RXN-11956)
   no enzyme is linked to this step in the database
14. 4α-hydroxymethyl-5α-cholesta-7,24-dien-3β-ol + dioxygen + 2 ferrocytochrome b5 + 2 H+ => 4α-formyl-5α-cholesta-7,24-dien-3β-ol + 2 ferricytochrome b5 + 2 H2O (EC 1.14.13; RXN-11957)
   no enzyme is linked to this step in the database
15. 4α-formyl-5α-cholesta-7,24-dien-3β-ol + dioxygen + 2 ferrocytochrome b5 + H+ => 4α-carboxy-5α-cholesta-7,24-dien-3β-ol + 2 ferricytochrome b5 + H2O (EC 1.14.13; RXN-11958)
   no enzyme is linked to this step in the database
16. 4α-carboxy-5α-cholesta-7,24-dien-3β-ol + NAD+ => 5α-cholesta-7,24-dien-3-one + NADH + CO2 (EC 1.1.1.eh; RXN-11959)
   no enzyme is linked to this step in the database
17. 2 H+ + 2 NADPH + 5α-cholesta-7,24-dien-3-one => 2 NADP+ + 2 5α-cholesta-7,24-dien-3β-ol (EC 1.1.1; RXN-11961)
   no enzyme is linked to this step in the database
18. 5α-cholesta-7,24-dien-3β-ol + 2 ferrocytochrome b5 + dioxygen + 2 H+ => 7-dehydrodesmosterol + 2 ferricytochrome b5 + 2 H2O (EC 1.14.19.20; RXN-11887)
   enzyme: Delta(7)-sterol 5(6)-desaturase, encoded by Zm00027ab126300, Zm00027ab340440
19. 7-dehydrodesmosterol + NADPH + H+ => desmosterol + NADP+ (EC 1.3.1.21; RXN66-27)
   enzyme: 7-dehydrocholesterol reductase, encoded by Zm00027ab245520
20. desmosterol + NADPH + H+ => cholesterol + NADP+ (EC 1.3.1.72; RXN66-28)
   enzyme: Delta(24)-sterol reductase, encoded by Zm00027ab193740, Zm00027ab233060

Genes (16): Zm00027ab062000, Zm00027ab216340, Zm00027ab229930, Zm00027ab009870, Zm00027ab404580, Zm00027ab087790, Zm00027ab212070, Zm00027ab235900, Zm00027ab341360, Zm00027ab341380, Zm00027ab420340, Zm00027ab126300, Zm00027ab340440, Zm00027ab245520, Zm00027ab193740, Zm00027ab233060

Identifier: PWY-6663
Synonyms: cholesterol biosynthesis IV (plants)
Pathway class: Triterpenoid Biosynthesis; Sterol Biosynthesis
Sub-pathways: epoxysqualene biosynthesis
Linked pathways: (2E,6E)-farnesyl diphosphate -> trans, trans-farnesyl diphosphate biosynthesis
Evidence in the reference record: computational

Summary (from the reference record of this pathway):
General Background Sterols are isoprenoid-derived molecules that have essential functions in eukaryotes in general, and in higher plants in particular. In vertebrates cholesterol is by far the major sterol, whereas a mixture of various sterols is present in higher plants: sitosterol (usually predominant), stigmasterol, campesterol, isofucosterol, brassicasterol and cholesterol. Sterols are present in three forms: free sterols (the major form with a free 3β-hydroxyl), steryl esters and steryl glucosides. Free sterols are integral components of the membrane lipid bilayer and thus interact with some molecular species of phosphoglycero(sphingo) lipids. The extent of this interaction plays a functional role in the regulation of membrane fluidity and permeability. Sterols have also been shown to play important roles in embryonic development of vertebrates and the formation of membrane microdomains (rafts), which may constitute signaling centers for multiple pathways [PMID 11278759]. Finally, sterols are precursors of compounds with a high physiological activity such as brassinosteroids, an important class of plant hormones involved in growth and development [PMID 8602526], ecdysteroids in invertebrates [PMID 7791536] and plants, and antheridiol and oogoniols, sexual pheromones of aquatic fungi belonging to the saprolegniale class [PMID 1913877]. In plants: There is evidence that cholesterol is made in small amounts in Arabidopsis [PMID 12215500, 11319028] and pea [PMID 10198111] under normal conditions, though it may be present at higher levels in some members of the Solanaceae family [PMID 15377227, 12692338], such as potato [PMID 12692338]. In Arabidopsis this level rises when upstream enzymatic activities are disrupted [PMID 12215500, 11319028, 15078327, 12100483]. While our knowledge of the major sterol biosynthesis pathway in plants (see plant sterol biosynthesis I) has benefitted greatly from the study of Arabidopsis thaliana and the accumulated intermediates that form when key biosynthetic enzymes are inactivated through mutation, this research has not fully clarified the path of cholesterol biosynthesis in this species. Similar questions remain about the biosynthesis of cholesterol in other plant species. For example, alternative pathways that utilize lanosterol may exist [PMID 19139393]. However, the steps depicted in this pathway involve the same sequence of enzymatic modifications described in plant sterol biosynthesis I and may involve many of the same enzymes.
